A KEGG organism pathway
Organism: Mycolicibacterium chubuense (Prokaryotes > Bacteria > Actinomycetota > Mycolicibacterium)
The steps and any description are KEGG's general ones. This genome's genes are matched to them by orthology.

[Reactions]
* L-Glutamate => L-Glutamyl 5-phosphate. ATP + L-Glutamate <=> ADP + L-Glutamyl 5-phosphate (R00239, EC 2.7.2.11). Catalysed by glutamate 5-kinase: Mycch_3432.
* L-Glutamyl 5-phosphate => L-Glutamate 5-semialdehyde. L-Glutamate 5-semialdehyde + Orthophosphate + NADP+ <=> L-Glutamyl 5-phosphate + NADPH + H+ (R03313, EC 1.2.1.41). Catalysed by glutamate-5-semialdehyde dehydrogenase: Mycch_3422.

Name of this pathway: Carbapenem biosynthesis - Mycolicibacterium chubuense
KEGG pathway mcb00332
Class: Metabolism > Biosynthesis of other secondary metabolites
